L-proline biosynthesis in Photorhabdus cinerea

Class: Amino-acid biosynthesis. Proteins placed by automatic annotation (unreviewed entries).

Sub-pathway: L-glutamate 5-semialdehyde from L-glutamate
Step 1 of 2: glutamate 5-kinase (EC 2.7.2.11). Genes: proB (C5469_10235, A0A7X5TG91)
  L-glutamate + ATP = L-glutamyl 5-phosphate + ADP [RHEA:14877]
Step 2 of 2: glutamate-5-semialdehyde dehydrogenase (EC 1.2.1.41). Genes: proA (C5469_10230, A0A7X5QE76)
  L-glutamate 5-semialdehyde + phosphate + NADP(+) = L-glutamyl 5-phosphate + NADPH + H(+) [RHEA:19541]

Sub-pathway: L-proline from L-glutamate 5-semialdehyde
Step 1 of 1: pyrroline-5-carboxylate reductase (EC 1.5.1.2). Genes: proC (C5469_10480, A0A7X5TGA6)
  L-proline + NADP(+) = (S)-1-pyrroline-5-carboxylate + NADPH + 2 H(+) [RHEA:14109]
  L-proline + NAD(+) = (S)-1-pyrroline-5-carboxylate + NADH + 2 H(+) [RHEA:14105]
